IMP biosynthesis via salvage pathway in Choanephora cucurbitarum

Class: Purine metabolism. Proteins placed by automatic annotation (unreviewed entries).

Sub-pathway: IMP from hypoxanthine
Step 1 of 1: hypoxanthine phosphoribosyltransferase (EC 2.4.2.8). Genes: Hprt1 (A0J61_03608, A0A1C7NGR9)
  IMP + diphosphate = hypoxanthine + 5-phospho-alpha-D-ribose 1-diphosphate [RHEA:17973]

Not placed at a step:
Other members. Genes: ada1_0 (A0J61_02635, A0A1C7NJR0), ada1_1 (A0J61_00942, A0A1C7NPE7)
